Organism: Bradyrhizobium forestalis. Proteins placed by automatic annotation (unreviewed entries).

Other members. Genes: CVM73_20020 (A0A2M8R6L4), CVM73_20025 (A0A2M8R6P6), nifB (CVM73_19960, A0A2M8R6W3)

Pathway: Fe-Mo cofactor biosynthesis (cofactor biosynthesis) in Bradyrhizobium forestalis.
